Pathway: Glyoxylate and dicarboxylate metabolism - Bradyrhizobium betae
KEGG pathway bbet00630
Organism: Bradyrhizobium betae (Prokaryotes > Bacteria > Alphaproteobacteria > Bradyrhizobium)
Derived from the reference map by orthology, which does not show that the pathway is active here.
Class: Metabolism > Carbohydrate metabolism

Glyoxylate cycle (module M00012, complete in this genome)
Step 1: Acetyl-CoA + Oxaloacetate <=> Citrate. Citrate + CoA <=> Acetyl-CoA + H2O + Oxaloacetate (R00351, EC 2.3.3.1). Catalysed by citrate synthase: F8237_17370, F8237_17375, gltA (F8237_31515).
Step 2: Citrate <=> cis-Aconitate. Citrate <=> cis-Aconitate + H2O (R01325, EC 4.2.1.3). Catalysed by aconitate hydratase: acnA (F8237_16260).
Step 3: cis-Aconitate <=> Isocitrate. Isocitrate <=> cis-Aconitate + H2O (R01900, EC 4.2.1.3). Catalysed by aconitate hydratase: acnA.
Step 4: Isocitrate => Glyoxylate. Isocitrate <=> Succinate + Glyoxylate (R00479, EC 4.1.3.1). Catalysed by isocitrate/methylisocitrate lyase: F8237_07660.
Step 5: Acetyl-CoA + Glyoxylate <=> (S)-Malate. (S)-Malate + CoA <=> Acetyl-CoA + H2O + Glyoxylate (R00472, EC 2.3.3.9). Catalysed by malate synthase: F8237_20100.
Step 6: (S)-Malate <=> Oxaloacetate. (S)-Malate + NAD+ <=> Oxaloacetate + NADH + H+ (R00342, EC 1.1.1.37). Catalysed by malate dehydrogenase: mdh (F8237_16310).

Propanoyl-CoA metabolism, propanoyl-CoA => succinyl-CoA (module M00741, complete in this genome)
Step 1: Propanoyl-CoA => (S)-Methylmalonyl-CoA. ATP + Propanoyl-CoA + HCO3- <=> ADP + Orthophosphate + (S)-Methylmalonyl-CoA (R01859, EC 6.4.1.3). Catalysed by propionyl-CoA carboxylase alpha subunit: F8237_29985; propionyl-CoA carboxylase beta subunit: F8237_29565.
Step 2: (S)-Methylmalonyl-CoA => (R)-Methylmalonyl-CoA. (R)-Methylmalonyl-CoA <=> (S)-Methylmalonyl-CoA (R02765, EC 5.1.99.1). Catalysed by methylmalonyl-CoA/ethylmalonyl-CoA epimerase: mce (F8237_31225).
Step 3: (R)-Methylmalonyl-CoA <=> Succinyl-CoA (R00833, EC 5.4.99.2). Catalysed by methylmalonyl-CoA mutase: F8237_04755, scpA (F8237_04765).

Photorespiration (module M00532, partly present)
Step 1: D-Ribulose 1,5-bisphosphate => 2-Phosphoglycolate + 3-Phospho-D-glycerate. D-Ribulose 1,5-bisphosphate + Oxygen <=> 3-Phospho-D-glycerate + 2-Phosphoglycolate (R03140, EC 4.1.1.39). Catalysed by ribulose-bisphosphate carboxylase large chain: F8237_06905; ribulose-bisphosphate carboxylase small chain: F8237_06900.
Step 2: 2-Phosphoglycolate => Glycolate. 2-Phosphoglycolate + H2O <=> Glycolate + Orthophosphate (R01334, EC 3.1.3.18). Catalysed by phosphoglycolate phosphatase: F8237_03510, F8237_30185, F8237_32070.
Step 3: Glycolate + Oxygen <=> Glyoxylate + Hydrogen peroxide (R00475, EC 1.1.3.15). Catalysed by glycolate dehydrogenase FAD-linked subunit: F8237_10435; glycolate dehydrogenase FAD-binding subunit: F8237_10420; glycolate dehydrogenase iron-sulfur subunit: glcF (F8237_10415).
Step 4: Hydrogen peroxide => Oxygen. 2 Hydrogen peroxide <=> Oxygen + 2 H2O (R00009, EC 1.11.1.6). Catalysed by catalase: F8237_00180.
Step 5: From the product of step 3: Glyoxylate + L-Glutamate => 2-Oxoglutarate + Glycine. Glycine + 2-Oxoglutarate <=> Glyoxylate + L-Glutamate (R00372, EC 2.6.1.44, 2.6.1.-). Catalysed by alanine-glyoxylate transaminase / serine-glyoxylate transaminase / serine-pyruvate transaminase: F8237_16710, F8237_26235; 2-aminoadipate transaminase: F8237_06755.
* Alternative to step 5: Glyoxylate => Glycine. L-Alanine + Glyoxylate <=> Pyruvate + Glycine (R00369, EC 2.6.1.44, 2.6.1.-). Catalysed by alanine-glyoxylate transaminase / serine-glyoxylate transaminase / serine-pyruvate transaminase: F8237_16710, F8237_26235; 2-aminoadipate transaminase: F8237_06755.
Step 6: Glycine => L-Serine. 5,10-Methylenetetrahydrofolate + Glycine + H2O <=> Tetrahydrofolate + L-Serine (R00945, EC 2.1.2.1). Catalysed by glycine hydroxymethyltransferase: F8237_30705.
Step 7: L-Serine + Glyoxylate <=> Hydroxypyruvate + Glycine (R00588, EC 2.6.1.45). Catalysed by alanine-glyoxylate transaminase / serine-glyoxylate transaminase / serine-pyruvate transaminase: F8237_16710, F8237_26235.
Step 8: Hydroxypyruvate => D-Glycerate. D-Glycerate + NAD+ <=> Hydroxypyruvate + NADH + H+ (R01388, EC 1.1.1.26, 1.1.1.81). Catalysed by glyoxylate reductase: F8237_14745; glyoxylate/hydroxypyruvate reductase: F8237_20620, F8237_23150. Alternatively: D-Glycerate + NADP+ <=> Hydroxypyruvate + NADPH + H+ (R01392, EC 1.1.1.79, 1.1.1.81). Catalysed by glyoxylate/hydroxypyruvate reductase: F8237_20620, F8237_23150.
Step 9: D-Glycerate => 3-Phospho-D-glycerate. Reaction R01514. No gene is listed for this step.
Step 10: From the product of step 7: Glycine => Ammonia. Glycine + Tetrahydrofolate + NAD+ <=> 5,10-Methylenetetrahydrofolate + Ammonia + CO2 + NADH + H+ (R01221, EC 1.4.1.27). Catalysed by glycine cleavage system P protein (glycine dehydrogenase): gcvP (F8237_27535); dihydrolipoyl dehydrogenase: F8237_16345, lpdA (F8237_31760); glycine cleavage system T protein (aminomethyltransferase): gcvT (F8237_27545); glycine cleavage system H protein: gcvH (F8237_27540).

Further reactions
* Acetyl-CoA => Acetoacetyl-CoA. 2 Acetyl-CoA <=> CoA + Acetoacetyl-CoA (R00238, EC 2.3.1.9). Catalysed by acetyl-CoA C-acetyltransferase: F8237_02110, F8237_05405, F8237_07795, F8237_17190, F8237_18790, F8237_25465, F8237_29645.
* Acetoacetyl-CoA => (R)-3-Hydroxybutanoyl-CoA. (R)-3-Hydroxybutanoyl-CoA + NADP+ <=> Acetoacetyl-CoA + NADPH + H+ (R01977, EC 1.1.1.36). Catalysed by acetoacetyl-CoA reductase: phbB (F8237_17195).
* (2S)-Ethylmalonyl-CoA <=> (2R)-Ethylmalonyl-CoA (R09979, EC 5.1.99.1). Catalysed by methylmalonyl-CoA/ethylmalonyl-CoA epimerase: mce.
* Glyoxylate => 2-Hydroxy-3-oxopropanoate. 2 Glyoxylate <=> 2-Hydroxy-3-oxopropanoate + CO2 (R00013, EC 4.1.1.47). Catalysed by tartronate-semialdehyde synthase: gcl (F8237_04205).
* Formate <=> CO2. Formate + NAD+ <=> H+ + CO2 + NADH (R00519, EC 1.17.1.9). Catalysed by formate dehydrogenase major subunit: F8237_04390, F8237_08330; formate dehydrogenase iron-sulfur subunit: F8237_04385; formate dehydrogenase subunit delta: F8237_04400; formate dehydrogenase subunit gamma: F8237_04380; formate dehydrogenase beta subunit: F8237_08335.
* Oxalyl-CoA => Formyl-CoA. Oxalyl-CoA <=> Formyl-CoA + CO2 (R01908, EC 4.1.1.8). Catalysed by oxalyl-CoA decarboxylase: oxc (F8237_04250).
* Formyl-CoA => Oxalyl-CoA + Formate. Formyl-CoA + Oxalate <=> Formate + Oxalyl-CoA (R07290, EC 2.8.3.16). Catalysed by formyl-CoA transferase: frc (F8237_04255).
* Glycolate <=> Glyoxylate. Glycolate + NADP+ <=> Glyoxylate + NADPH + H+ (R00465, EC 1.1.1.79). Catalysed by glyoxylate/hydroxypyruvate reductase: F8237_20620, F8237_23150.
* Glycolate => Glyoxylate. Glycolate + Acceptor <=> Glyoxylate + Reduced acceptor (R00476, EC 1.1.99.14). Catalysed by glycolate dehydrogenase FAD-linked subunit: F8237_10435; glycolate dehydrogenase FAD-binding subunit: F8237_10420; glycolate dehydrogenase iron-sulfur subunit: glcF.
* Glycolate <=> Glyoxylate. Glycolate + NAD+ <=> Glyoxylate + NADH + H+ (R00717, EC 1.1.1.26). Catalysed by glyoxylate reductase: F8237_14745.
* L-Glutamate => L-Glutamine. ATP + L-Glutamate + Ammonia <=> ADP + Orthophosphate + L-Glutamine (R00253, EC 6.3.1.2). Catalysed by glutamine synthetase: F8237_00790, F8237_13070, glnA (F8237_31000).
* Hydroxypyruvate <=> 2-Hydroxy-3-oxopropanoate (R01394, EC 5.3.1.22). Catalysed by hydroxypyruvate isomerase: hyi (F8237_04200).
* D-Glycerate <=> 2-Hydroxy-3-oxopropanoate. D-Glycerate + NAD+ <=> 2-Hydroxy-3-oxopropanoate + NADH + H+ (R01745, EC 1.1.1.60). Catalysed by 2-hydroxy-3-oxopropionate reductase: F8237_01295, F8237_04195.
* D-Glycerate <=> 2-Hydroxy-3-oxopropanoate. D-Glycerate + NADP+ <=> 2-Hydroxy-3-oxopropanoate + NADPH + H+ (R01747, EC 1.1.1.60). Catalysed by 2-hydroxy-3-oxopropionate reductase: F8237_01295, F8237_04195.
* D-Glycerate => 2-Phospho-D-glycerate. D-Glycerate + ATP <=> 2-Phospho-D-glycerate + ADP (R08572, EC 2.7.1.165). Catalysed by glycerate 2-kinase: F8237_19705.
* Acetate => Acetyl-CoA. ATP + Acetate + CoA <=> AMP + Diphosphate + Acetyl-CoA (R00235, EC 6.2.1.1). Catalysed by acetyl-CoA synthetase: F8237_02065, F8237_09485, acs (F8237_15735).
* 4-Hydroxy-2-oxoglutarate <=> Pyruvate + Glyoxylate (R00470, EC 4.1.3.42). Catalysed by 2-dehydro-3-deoxyphosphogluconate aldolase / (4S)-4-hydroxy-2-oxoglutarate aldolase: eda (F8237_02205).
* N-Formylderivatives => Formate. 10-Formyltetrahydrofolate + H2O <=> Formate + Tetrahydrofolate (R00944, EC 3.5.1.10). Catalysed by formyltetrahydrofolate deformylase: purU (F8237_26515).
* meso-Tartaric acid <=> 2-Hydroxy-3-oxosuccinate. meso-Tartaric acid + NAD+ <=> 2-Hydroxy-3-oxosuccinate + NADH + H+ (R02545, EC 1.1.1.93). Catalysed by tartrate dehydrogenase/decarboxylase / D-malate dehydrogenase: F8237_05510, F8237_23920.
* (R,R)-Tartaric acid <=> 2-Hydroxy-3-oxosuccinate. (R,R)-Tartaric acid + NAD+ <=> 2-Hydroxy-3-oxosuccinate + NADH + H+ (R06180, EC 1.1.1.93). Catalysed by tartrate dehydrogenase/decarboxylase / D-malate dehydrogenase: F8237_05510, F8237_23920.

Compounds on the reference map, across all species
Oxygen; CO2; Ammonia; Pyruvate; Acetyl-CoA; L-Glutamate; 2-Oxoglutarate; Hydrogen peroxide; Acetate; Oxaloacetate; Glycine; Succinate; Glyoxylate; Formate; L-Glutamine; L-Serine; Succinyl-CoA; Propanoyl-CoA; Glycerone phosphate; Butanoyl-CoA; (S)-Malate; Citrate; Glycolate; Hydroxypyruvate; 3-Phospho-D-glycerate; Oxalate; D-Glycerate; Glycolaldehyde; Isocitrate; Oxalyl-CoA; Acetoacetyl-CoA; cis-Aconitate; meso-Tartaric acid; 2-Phospho-D-glycerate; (S)-Methylmalonyl-CoA; Formyl-CoA; Crotonoyl-CoA; Pentanoyl-CoA; (R,R)-Tartaric acid; Dihydroxyfumarate; 2-Phosphoglycolate; 4-Hydroxy-2-oxoglutarate; 2-Hydroxy-3-oxopropanoate; D-Ribulose 1,5-bisphosphate; (R)-Methylmalonyl-CoA; Ethylene glycol; Mesaconate; 3-Ethylmalate; 3-Oxalomalate; 3-Propylmalate; Formyl phosphate; 2-Hydroxy-3-oxoadipate; 2-Hydroxy-3-oxosuccinate; trans-2,3-Epoxysuccinate; (R)-3-Hydroxybutanoyl-CoA; L-threo-3-Methylaspartate; L-Malyl-CoA; L-erythro-3-Methylmalyl-CoA; 2-Methylfumaryl-CoA; N-Formylderivatives; (2S)-Ethylmalonyl-CoA; (2S)-Methylsuccinyl-CoA; (2R)-Ethylmalonyl-CoA; D-Ribulose 1-phosphate

Modules complete in this genome
* Glyoxylate cycle (M00012)
* Propanoyl-CoA metabolism, propanoyl-CoA => succinyl-CoA (M00741)
* Glycine cleavage system (M00621)

Related pathways
* Glycolysis / Gluconeogenesis; Citrate cycle (TCA cycle); Pentose phosphate pathway; Ascorbate and aldarate metabolism; Fatty acid degradation; Purine metabolism; Alanine, aspartate and glutamate metabolism; Glycine, serine and threonine metabolism; Pyruvate metabolism; Carbon fixation by Calvin cycle; Vitamin B6 metabolism; Nitrogen metabolism
